Organism: Novimethylophilus kurashikiensis. Proteins placed by automatic annotation (unreviewed entries).

Sub-pathway: L-tryptophan from chorismate
Step 1 of 5: anthranilate synthase (EC 4.1.3.27). Genes: trpE (NMK_1481, A0A2R5F7X9)
  chorismate + L-glutamine = anthranilate + pyruvate + L-glutamate + H(+) [RHEA:21732]
Step 2 of 5: anthranilate phosphoribosyltransferase (EC 2.4.2.18). Genes: trpD (NMK_1478, A0A2R5F6Q1)
  N-(5-phospho-beta-D-ribosyl)anthranilate + diphosphate = 5-phospho-alpha-D-ribose 1-diphosphate + anthranilate [RHEA:11768]
Step 3 of 5: phosphoribosylanthranilate isomerase (EC 5.3.1.24). Genes: trpF (NMK_2720, A0A2R5FA92)
  N-(5-phospho-beta-D-ribosyl)anthranilate = 1-(2-carboxyphenylamino)-1-deoxy-D-ribulose 5-phosphate [RHEA:21540]
Step 4 of 5: indole-3-glycerol-phosphate synthase (EC 4.1.1.48). Genes: trpC (NMK_1477, A0A2R5F7A3)
  1-(2-carboxyphenylamino)-1-deoxy-D-ribulose 5-phosphate + H(+) = (1S,2R)-1-C-(indol-3-yl)glycerol 3-phosphate + CO2 + H2O [RHEA:23476]
Step 5 of 5: tryptophan synthase (EC 4.2.1.20). Genes: trpA (NMK_2722, A0A2R5FBC5), trpB (NMK_2721, A0A2R5FC40)
  (1S,2R)-1-C-(indol-3-yl)glycerol 3-phosphate + L-serine = D-glyceraldehyde 3-phosphate + L-tryptophan + H2O [RHEA:10532]

Pathway: L-tryptophan biosynthesis (amino-acid biosynthesis) in Novimethylophilus kurashikiensis.
